A KEGG organism pathway
Organism: Notechis scutatus (mainland tiger snake) (Eukaryotes > Animals > Reptiles > Squamata)
Projected from a reference pathway through KEGG orthologs, so not all of it need apply to this organism.

## Interactions and regulation (reference wiring, genes placed by orthology)
* ATM activates CHEK2 and TP53 by phosphorylation.
* CHEK2 activates TP53 by phosphorylation.
* TP53 activates MDM2.
* TP53 induces expression of CDKN1A/113418767 [CDKN1A]/113419729 [CDKN1A], SFN, RPRM/113420238 [RPRM], GADD45A/GADD45G/GADD45B, GTSE1, FAS, PIDD1, 113412558 [TNFRSF10A_B]/113420992 [TNFRSF10A_B], BAX/113418615 [BAX], EI24, SHISA5, PERP/113411212 [PERP], ZMAT3, SIAH1, IGFBP3, SERPINE1, CD82/113424449 [KAI1], THBS1, SERPINB5, DDB2, RRM2/RRM2B, SESN1 group (SESN1, SESN3, SESN2, 113423067 [SESN1_3]), PTEN, TSC2, STEAP3, MDM2, COP1, CCNG1/CCNG2/113421661 [CCNG1], PPM1D, TP73, SIVA1 and AIFM2.
* SFN inhibits the complex of CDK1 + CCNB1.
* CDKN1A/113418767 [CDKN1A]/113419729 [CDKN1A] inhibits the complex of CDK4/CDK6 + CCND1/CCND3 and the complex of CDK2 + CCNE1/CCNE2.
* GADD45A/GADD45G/GADD45B inhibits the complex of CDK1 + CCNB1.
* SIVA1 inhibits BCL2L1 and BCL2.
* BCL2 inhibits BAX/113418615 [BAX].
* BCL2L1 inhibits BAX/113418615 [BAX].
* SIAH1 acts indirectly on CYCS/113412454 [CYC].
* CYCS/113412454 [CYC] activates CASP9.
* CASP9 activates CASP3.
* IGFBP3 inhibits IGF1.
* ATR activates CHEK1 and TP53 by phosphorylation.
* CHEK1 activates TP53 by phosphorylation.
* 113415045 [CDKN2A] inhibits MDM2.
* BID acts indirectly on CYCS/113412454 [CYC].
* APAF1 activates CASP9.
* MDM4 activates MDM2.
* MDM4 inhibits TP53.
* PPP1R13L inhibits TP53.

## Genes
* THBS1 (113410120): thrombospondin-1 [K16857]
* ATR (113410159): serine/threonine-protein kinase ATR [K06640; EC 2.7.11.1]
* CD82 (113410218): CD82 antigen [K06509]
* CCND1 (113410261): G1/S-specific cyclin-D1 [K04503]
* STEAP3 (113410680): metalloreductase STEAP3 [K10142; EC 1.16.1.-]
* GADD45A (113411095): growth arrest and DNA damage-inducible protein GADD45 alpha [K04402]
* PERP (113411211): TP53 apoptosis effector [K10136]
* 113411212: TP53 apoptosis effector [K10136]
* ZMAT3 (113411533): zinc finger matrin-type protein 3 isoform X1 [K10137]
* SESN1 (113411538): sestrin-1 isoform X1 [K10141]
* CASP3 (113411860): caspase-3 [K02187; EC 3.4.22.56]
* MDM2 (113412263): E3 ubiquitin-protein ligase Mdm2 isoform X1 [K06643; EC 2.3.2.27]
* 113412454: cytochrome c [K08738]
* PIDD1 (113412521): p53-induced death domain-containing protein 1 [K10130]
* 113412558: tumor necrosis factor receptor superfamily member 10A/B [K04722]
* COP1 (113413142): E3 ubiquitin-protein ligase COP1 isoform X1 [K10143; EC 2.3.2.27]
* SIVA1 (113413669): apoptosis regulatory protein Siva [K22744]
* CCNB1 (113413884): G2/mitotic-specific cyclin-B1 [K05868]
* DDB2 (113414346): DNA damage-binding protein 2 isoform X1 [K10140]
* 113415045: cyclin-dependent kinase inhibitor 2A [K06621]
* AIFM2 (113415422): apoptosis-inducing factor 2 [K22745]
* CYCS (113415983): cytochrome c [K08738]
* GADD45G (113416315): growth arrest and DNA damage-inducible protein GADD45 gamma [K04402]
* CDK1 (113416395): cyclin-dependent kinase 1 [K02087; EC 2.7.11.22, 2.7.11.23]
* RRM2 (113416426): ribonucleoside-diphosphate reductase subunit M2 [K10808; EC 1.17.4.1]
* SERPINB5 (113417133): serpin B5 [K10139]
* BCL2 (113417136): apoptosis regulator Bcl-2 isoform X1 [K02161]
* SESN3 (113417288): sestrin-3 [K10141]
* CDK6 (113417344): cyclin-dependent kinase 6 isoform X1 [K02091; EC 2.7.11.22]
* CCNE1 (113417495): G1/S-specific cyclin-E1 [K06626]
* SIAH1 (113417529): E3 ubiquitin-protein ligase SIAH1 [K04506; EC 2.3.2.27]
* SFN (113417597): 14-3-3 protein sigma [K06644]
* CCNG2 (113417858): cyclin-G2 [K10146]
* MDM4 (113418126): protein Mdm4 isoform X1 [K10127]
* CCND3 (113418146): G1/S-specific cyclin-D3 [K10152]
* CDK4 (113418439): cyclin-dependent kinase 4 [K02089; EC 2.7.11.22]
* BAX (113418550): apoptosis regulator BAX [K02159]
* 113418615: apoptosis regulator BAX-like [K02159]
* GTSE1 (113418663): G2 and S phase-expressed protein 1 [K10129]
* 113418767: cyclin-dependent kinase inhibitor 1A [K06625]
* CDKN1A (113418990): cyclin-dependent kinase inhibitor 1A [K06625]
* BID (113419351): BH3-interacting domain death agonist isoform X1 [K04726]
* CDK2 (113419392): cyclin-dependent kinase 2 [K02206; EC 2.7.11.22]
* 113419729: cyclin-dependent kinase inhibitor 1A [K06625]
* 113420238: reprimo, TP53-dependent G2 arrest mediator candidate [K10128]
* RPRM (113420258): reprimo, TP53-dependent G2 arrest mediator candidate [K10128]
* SHISA5 (113420563): protein shisa-5 [K10135]
* 113420992: tumor necrosis factor receptor superfamily member 10A/B [K04722]
* IGFBP3 (113421049): insulin-like growth factor-binding protein 3 isoform X1 [K10138]
* 113421661: cyclin G1 [K10145]
* CCNG1 (113421668): cyclin G1 [K10145]
* TSC2 (113422575): tuberin [K07207]
* 113423067: sestrin 1/3 [K10141]
* ATM (113423796): serine-protein kinase ATM isoform X1 [K04728; EC 2.7.11.1]
* CHEK2 (113423945): serine/threonine-protein kinase Chk2 isoform X1 [K06641; EC 2.7.11.1]
* CASP9 (113423982): caspase-9 isoform X1 [K04399; EC 3.4.22.62]
* 113424449: CD82 antigen [K06509]
* PTEN (113424879): phosphatidylinositol 3,4,5-trisphosphate 3-phosphatase and dual-specificity protein phosphatase PTEN [K01110; EC 3.1.3.16, 3.1.3.48, 3.1.3.67]
* FAS (113425161): tumor necrosis factor receptor superfamily member 6 [K04390]
* PPM1D (113425228): protein phosphatase 1D [K10147; EC 3.1.3.16]
* PPP1R13L (113426481): relA-associated inhibitor [K27356]
* EI24 (113427161): etoposide-induced protein 2.4 homolog [K10134]
* CHEK1 (113427162): serine/threonine-protein kinase Chk1 isoform X1 [K02216; EC 2.7.11.1]
* RRM2B (113427663): ribonucleoside-diphosphate reductase subunit M2 B isoform X1 [K10808; EC 1.17.4.1]
* TP53 (113427879): cellular tumor antigen p53-like [K04451]
* CCNE2 (113428197): G1/S-specific cyclin-E2 [K06626]
* SERPINE1 (113428226): plasminogen activator inhibitor 1 [K03982]
* TP73 (113428776): tumor protein p73 [K10148]
* SESN2 (113430247): sestrin-2 [K20394]
* GADD45B (113430869): growth arrest and DNA damage-inducible protein GADD45 beta [K04402]
* BCL2L1 (113431457): bcl-2-like protein 1 [K04570]
* APAF1 (113431849): apoptotic protease-activating factor 1 [K02084]
* IGF1 (113432811): insulin-like growth factor I isoform X1 [K05459]

Name of this pathway: p53 signaling pathway - Notechis scutatus (mainland tiger snake)
KEGG pathway nss04115
Class: Cellular Processes > Cell growth and death

p53 activation is induced by a number of stress signals, including DNA damage, oxidative stress and activated oncogenes. The p53 protein is employed as a transcriptional activator of p53-regulated genes. This results in three major outputs; cell cycle arrest, cellular senescence or apoptosis. Other p53-regulated gene functions communicate with adjacent cells, repair the damaged DNA or set up positive and negative feedback loops that enhance or attenuate the functions of the p53 protein and integrate these stress responses with other signal transduction pathways.

## Related pathways
* Cell cycle; Apoptosis; Cellular senescence
